Pathway: O-Antigen repeat unit biosynthesis - Mycolicibacterium smegmatis MC2 155
KEGG pathway msg00542
Organism: Mycolicibacterium smegmatis MC2 155 (Prokaryotes > Bacteria > Actinomycetota > Mycolicibacterium)
The steps and any description are KEGG's general ones. This genome's genes are matched to them by orthology.
Class: Metabolism > Glycan biosynthesis and metabolism

[Genes]
* MSMEI_4819: Undecaprenyl-phosphate alpha-N-acetylglucosaminyltransferase [K02851; EC 2.7.8.33, 2.7.8.35]
